A KEGG organism pathway
Organism: Echinicola soli (Prokaryotes > Bacteria > Bacteroidota > Echinicola)
Genes are placed on KEGG's reference pathway by orthology. The organism may not use every step.
Only part of this genome's gene assignments is listed here.

## Genes
  ffs (FKX85_11955): signal recognition particle 4.5S RNA [K01983]
  secA (FKX85_06825): preprotein translocase subunit SecA [K03070; EC 7.4.2.8]
  secE (FKX85_01315): preprotein translocase subunit SecE [K03073]
  secG (FKX85_11210): preprotein translocase subunit SecG [K03075]
  secY (FKX85_01150): preprotein translocase subunit SecY [K03076]
  lepB (FKX85_11315): signal peptidase I [K03100; EC 3.4.21.89]
  FKX85_05605: lipoprotein signal peptidase [K03101; EC 3.4.23.36]
  FKX85_18040: signal recognition particle protein [K03106; EC 3.6.5.4]
  ftsY (FKX85_02525): fused signal recognition particle receptor [K03110]
  tatA (FKX85_19120): sec-independent protein translocase protein TatA [K03116]
  tatC (FKX85_04455): sec-independent protein translocase protein TatC [K03118]
  yajC (FKX85_08530): preprotein translocase subunit YajC [K03210]
  yidC (FKX85_11340): YidC/Oxa1 family membrane protein insertase [K03217]

Name of this pathway: Protein export - Echinicola soli
KEGG pathway echi03060
Class: Genetic Information Processing > Folding, sorting and degradation

The protein export is the active transport of proteins from the cytoplasm to the exterior of the cell, or to the periplasmic compartment in Gram-negative bacteria. The sec dependent pathway is the general protein export system that transports newly synthesized proteins into or across the cell membrane. The translocation channel is formed from a conserved trimeric membrane protein complex, called the Sec61/SecY complex. The twin-arginine translocation (Tat) pathway is another protein transport system that transports folded proteins in bacteria, archaea, and chloroplasts. Many Tat systems comprise three functionally different membrane proteins, TatA, TatB, and TatC, but TatA and TatE seem to have overlapping functions, with TatA having by far the more important role.
